7-cyano-7-deazaguanine biosynthesis in Desulfotomaculum nigrificans CO-1-SRB

Class: Purine metabolism. Proteins placed by automatic annotation (unreviewed entries).

Member: 6-carboxytetrahydropterin synthase (EC 4.1.2.50). Genes: Desca_1345 (F6B4U2)
  7,8-dihydroneopterin 3'-triphosphate + H2O = 6-carboxy-5,6,7,8-tetrahydropterin + triphosphate + acetaldehyde + 2 H(+) [RHEA:27966]
Member: 7-carboxy-7-deazaguanine synthase (EC 4.3.99.3). Genes: queE (Desca_1348, F6B586)
  6-carboxy-5,6,7,8-tetrahydropterin + H(+) = 7-carboxy-7-carbaguanine + NH4(+) [RHEA:27974]
Member: 7-cyano-7-deazaguanine synthase (EC 6.3.4.20). Genes: queC (Desca_1346, F6B4U3)
  7-carboxy-7-carbaguanine + NH4(+) + 2 ATP = 7-cyano-7-carbaguanine + 2 AMP + 2 diphosphate + 2 H(+) [RHEA:27982]
